Organism: Rattus norvegicus

Inferred computationally, by protein orthology, from the curated human pathway; names of forms and residue numbers follow that pathway's proteins.

Steps in order:

(1) Phosphorylated Emi1 binds the beta-TrCP in the SCF complex
Inputs: phospho-Emi1:Cdc20/Cdh1 complexes + BTRC:CUL1:SKP1
Outputs: SCF-beta-TrCP:phospho-Emi1 complexes
Compartment: cytosol
Where:
  phospho-Emi1:Cdc20/Cdh1 complexes = any of phospho-Emi1(Ser 182):Cdc20/Cdh1:complexes, phospho-Emi1(Ser 145, Ser 149):Cdc20/Cdh1 complexes
  phospho-Emi1(Ser 182):Cdc20/Cdh1:complexes = complex of Cdc20/Cdh1, p-S182-FBXO5 homologue B0BNA4
  Cdc20/Cdh1 = any of CDC20, FZR1
  p-S182-FBXO5 homologue B0BNA4: with O-phospho-L-serine at 182
  phospho-Emi1(Ser 145, Ser 149):Cdc20/Cdh1 complexes = complex of p-S145,S149-FBXO5 homologue B0BNA4, Cdc20/Cdh1
  p-S145,S149-FBXO5 homologue B0BNA4: with O-phospho-L-serine at 145, O-phospho-L-serine at 149
  BTRC:CUL1:SKP1 = complex of SKP1, BTRC, CUL1
  SCF-beta-TrCP:phospho-Emi1 complexes = complex of phospho-Emi1:Cdc20/Cdh1 complexes, BTRC:CUL1:SKP1
PMID: 15469984, 12791267, 10023660
Follows, from another pathway: Phosphorylation of the Emi1 DSGxxS degron by Cyclin B:Cdc2; Phosphorylation of the Emi1 DSGxxS degron by Plk1
Next: step 2

(2) Ubiquitination of Emi1 by SCF-beta-TrCP
Inputs: 3 ubiquitin + SCF-beta-TrCP:phospho-Emi1 complexes
Outputs: SCF-associated multiubiquitinated Emi1complexes
Compartment: cytosol
Enzyme or catalyst: SCF-beta-TrCP:phospho-Emi1 complexes, ubiquitin-protein transferase activity (active unit: BTRC:CUL1:SKP1) (EC 6.3.2.19)
Where:
  ubiquitin = any of Uba52(1-76), Ubc(1-76), UBB(1-76), Rps27a(1-76)
  SCF-associated multiubiquitinated Emi1complexes = complex of 3 ubiquitin, SCF-beta-TrCP:phospho-Emi1 complexes
PMID: 15469984
Next: step 3

(3) SCF-mediated degradation of Emi1
Inputs: SCF-associated multiubiquitinated Emi1complexes
Outputs: 4 ubiquitin + Cdc20/Cdh1 + BTRC:CUL1:SKP1
Compartment: cytosol
Enzyme or catalyst: 26S proteasome, endopeptidase activity
Where:
  26S proteasome = complex of 20S core particle, 19S regulatory particle
  20S core particle = complex of 2 20S CP outer ring, 2 20S CP inner ring
  20S CP outer ring = complex of PSMA2, PSMA4, PSMA3, PSMA5, PSMA7, PSMA6, PSMA1
  20S CP inner ring = complex of PSMB2, PSMB4, PSMB1, Homologues of PSMB6, PSMB3, PSMB5, PSMB7
  Homologues of PSMB6 = any of Psmb6l1(35-239), PSMB6
  19S regulatory particle = complex of 19S RP base, 19S RP lid
  19S RP base = complex of PSMC2:PSMC1:PSMD2, ADRM1, PSMC4:PSMC5, PSMC3:PSMC6, PSMD1
  PSMC2:PSMC1:PSMD2 = complex of PSMC2:PSMC1, PSMD2
  PSMC2:PSMC1 = complex of PSMC1, PSMC2
  PSMC4:PSMC5 = complex of PSMC5, PSMC4
  PSMC3:PSMC6 = complex of PSMC3, Ghost homologue of PSMC6
  19S RP lid = complex of PSMD8, 19S RP lid particle 2
  19S RP lid particle 2 = complex of 19S RP Lid Module 1, 19S RP lid particle 3
  19S RP Lid Module 1 = complex of PSMD11, PSMD7:PSMD12:PSMD13:PSMD14
  PSMD7:PSMD12:PSMD13:PSMD14 = complex of PSMD12, PSMD13, Q4V8E2, PSMD7
  19S RP lid particle 3 = complex of A0A8I5ZNE7, Ghost homologue of SEM1, PSMD6
PMID: 15469984
Leads on, in another pathway, to: Phosphorylation of Cdh1 by Cyclin B1:Cdc2

Genes (41): A0A8I5ZNE7, Adrm1, B0BNA4, Btrc, Cdc20, Cul1, Fzr1, Psma1, Psma2, Psma3, Psma4, Psma5, Psma6, Psma7, Psmb1, Psmb2, Psmb3, Psmb4, Psmb5, Psmb6, Psmb6l1, Psmb7, Psmc1, Psmc2, Psmc3, Psmc4, Psmc5, Psmd1, Psmd11, Psmd12, Psmd13, Psmd2, Psmd6, Psmd7, Psmd8, Q4V8E2, Rps27a, Skp1, Uba52, Ubb, Ubc

Name of the pathway: SCF-beta-TrCP mediated degradation of Emi1
Reactome R-RNO-174113; GO: regulation of mitotic cell cycle phase transition (GO:1901990)

Part of: Regulation of APC/C activators between G1/S and early anaphase

PMID: 12791267